One subsystem of AGORA2 Herbaspirillum huttiense subsp putei IAM 15032, a genome-scale metabolic model of Herbaspirillum huttiense subsp putei IAM 15032, version 2.01: 149 reactions and 113 genes.
Reactions are grouped by the subsystem they have in other AGORA2 strains.

1. Demand for ATP, Cytosolic
   ATP + Water → ADP + proton + hydrogenphosphate  (cytoplasm)
   MetaNetX MNXR892

2. DNA replication
   → DNA replication  (cytoplasm)
   Genes: Herbaspirillum_huttiense_subsp_putei_IAM_15032__.RAST.CDS.725 and Herbaspirillum_huttiense_subsp_putei_IAM_15032__.RAST.CDS.4405 and Herbaspirillum_huttiense_subsp_putei_IAM_15032__.RAST.CDS.1555 and Herbaspirillum_huttiense_subsp_putei_IAM_15032__.RAST.CDS.463 and (Herbaspirillum_huttiense_subsp_putei_IAM_15032__.RAST.CDS.4698 or Herbaspirillum_huttiense_subsp_putei_IAM_15032__.RAST.CDS.3475) and Herbaspirillum_huttiense_subsp_putei_IAM_15032__.RAST.CDS.4643 and (Herbaspirillum_huttiense_subsp_putei_IAM_15032__.RAST.CDS.2152 or Herbaspirillum_huttiense_subsp_putei_IAM_15032__.RAST.CDS.5117) and Herbaspirillum_huttiense_subsp_putei_IAM_15032__.RAST.CDS.4579 and Herbaspirillum_huttiense_subsp_putei_IAM_15032__.RAST.CDS.727 and Herbaspirillum_huttiense_subsp_putei_IAM_15032__.RAST.CDS.2995 and unknown gene and Herbaspirillum_huttiense_subsp_putei_IAM_15032__.RAST.CDS.2997 and unknown genes and (Herbaspirillum_huttiense_subsp_putei_IAM_15032__.RAST.CDS.5466 or Herbaspirillum_huttiense_subsp_putei_IAM_15032__.RAST.CDS.2361) and (Herbaspirillum_huttiense_subsp_putei_IAM_15032__.RAST.CDS.629 or Herbaspirillum_huttiense_subsp_putei_IAM_15032__.RAST.CDS.628 or Herbaspirillum_huttiense_subsp_putei_IAM_15032__.RAST.CDS.630 or Herbaspirillum_huttiense_subsp_putei_IAM_15032__.RAST.CDS.4636) and unknown gene and Herbaspirillum_huttiense_subsp_putei_IAM_15032__.RAST.CDS.5467 and Herbaspirillum_huttiense_subsp_putei_IAM_15032__.RAST.CDS.2738 and unknown gene and Herbaspirillum_huttiense_subsp_putei_IAM_15032__.RAST.CDS.1936 and (Herbaspirillum_huttiense_subsp_putei_IAM_15032__.RAST.CDS.5469 or Herbaspirillum_huttiense_subsp_putei_IAM_15032__.RAST.CDS.1480) and Herbaspirillum_huttiense_subsp_putei_IAM_15032__.RAST.CDS.1764

3. Protein biosynthesis
   → Protein biosynthesis  (cytoplasm)
   Genes: Herbaspirillum_huttiense_subsp_putei_IAM_15032__.RAST.CDS.1048 and Herbaspirillum_huttiense_subsp_putei_IAM_15032__.RAST.CDS.2801 and Herbaspirillum_huttiense_subsp_putei_IAM_15032__.RAST.CDS.156 and (Herbaspirillum_huttiense_subsp_putei_IAM_15032__.RAST.CDS.3453 or Herbaspirillum_huttiense_subsp_putei_IAM_15032__.RAST.CDS.3452 or Herbaspirillum_huttiense_subsp_putei_IAM_15032__.RAST.CDS.3451) and Herbaspirillum_huttiense_subsp_putei_IAM_15032__.RAST.CDS.175 and Herbaspirillum_huttiense_subsp_putei_IAM_15032__.RAST.CDS.2888 and Herbaspirillum_huttiense_subsp_putei_IAM_15032__.RAST.CDS.161 and Herbaspirillum_huttiense_subsp_putei_IAM_15032__.RAST.CDS.5118 and Herbaspirillum_huttiense_subsp_putei_IAM_15032__.RAST.CDS.93 and Herbaspirillum_huttiense_subsp_putei_IAM_15032__.RAST.CDS.155 and Herbaspirillum_huttiense_subsp_putei_IAM_15032__.RAST.CDS.176 and Herbaspirillum_huttiense_subsp_putei_IAM_15032__.RAST.CDS.2796 and Herbaspirillum_huttiense_subsp_putei_IAM_15032__.RAST.CDS.178 and Herbaspirillum_huttiense_subsp_putei_IAM_15032__.RAST.CDS.1036 and Herbaspirillum_huttiense_subsp_putei_IAM_15032__.RAST.CDS.171 and Herbaspirillum_huttiense_subsp_putei_IAM_15032__.RAST.CDS.162 and Herbaspirillum_huttiense_subsp_putei_IAM_15032__.RAST.CDS.3544 and Herbaspirillum_huttiense_subsp_putei_IAM_15032__.RAST.CDS.183 and Herbaspirillum_huttiense_subsp_putei_IAM_15032__.RAST.CDS.160 and Herbaspirillum_huttiense_subsp_putei_IAM_15032__.RAST.CDS.5366 and Herbaspirillum_huttiense_subsp_putei_IAM_15032__.RAST.CDS.70 and Herbaspirillum_huttiense_subsp_putei_IAM_15032__.RAST.CDS.4029 and Herbaspirillum_huttiense_subsp_putei_IAM_15032__.RAST.CDS.96 and Herbaspirillum_huttiense_subsp_putei_IAM_15032__.RAST.CDS.5122 and Herbaspirillum_huttiense_subsp_putei_IAM_15032__.RAST.CDS.170 and Herbaspirillum_huttiense_subsp_putei_IAM_15032__.RAST.CDS.2900 and unknown gene and Herbaspirillum_huttiense_subsp_putei_IAM_15032__.RAST.CDS.163 and Herbaspirillum_huttiense_subsp_putei_IAM_15032__.RAST.CDS.168 and Herbaspirillum_huttiense_subsp_putei_IAM_15032__.RAST.CDS.518 and Herbaspirillum_huttiense_subsp_putei_IAM_15032__.RAST.CDS.2257 and Herbaspirillum_huttiense_subsp_putei_IAM_15032__.RAST.CDS.1514 and Herbaspirillum_huttiense_subsp_putei_IAM_15032__.RAST.CDS.179 and Herbaspirillum_huttiense_subsp_putei_IAM_15032__.RAST.CDS.715 and Herbaspirillum_huttiense_subsp_putei_IAM_15032__.RAST.CDS.3367 and Herbaspirillum_huttiense_subsp_putei_IAM_15032__.RAST.CDS.5364 and Herbaspirillum_huttiense_subsp_putei_IAM_15032__.RAST.CDS.2797 and Herbaspirillum_huttiense_subsp_putei_IAM_15032__.RAST.CDS.3421 and Herbaspirillum_huttiense_subsp_putei_IAM_15032__.RAST.CDS.151 and Herbaspirillum_huttiense_subsp_putei_IAM_15032__.RAST.CDS.167 and Herbaspirillum_huttiense_subsp_putei_IAM_15032__.RAST.CDS.165 and Herbaspirillum_huttiense_subsp_putei_IAM_15032__.RAST.CDS.3420 and Herbaspirillum_huttiense_subsp_putei_IAM_15032__.RAST.CDS.2799 and Herbaspirillum_huttiense_subsp_putei_IAM_15032__.RAST.CDS.174 and Herbaspirillum_huttiense_subsp_putei_IAM_15032__.RAST.CDS.3701 and Herbaspirillum_huttiense_subsp_putei_IAM_15032__.RAST.CDS.5365 and Herbaspirillum_huttiense_subsp_putei_IAM_15032__.RAST.CDS.153 and Herbaspirillum_huttiense_subsp_putei_IAM_15032__.RAST.CDS.1762 and Herbaspirillum_huttiense_subsp_putei_IAM_15032__.RAST.CDS.4574 and Herbaspirillum_huttiense_subsp_putei_IAM_15032__.RAST.CDS.173 and Herbaspirillum_huttiense_subsp_putei_IAM_15032__.RAST.CDS.2388 and Herbaspirillum_huttiense_subsp_putei_IAM_15032__.RAST.CDS.2950 and Herbaspirillum_huttiense_subsp_putei_IAM_15032__.RAST.CDS.823 and Herbaspirillum_huttiense_subsp_putei_IAM_15032__.RAST.CDS.182 and Herbaspirillum_huttiense_subsp_putei_IAM_15032__.RAST.CDS.821 and Herbaspirillum_huttiense_subsp_putei_IAM_15032__.RAST.CDS.2947 and Herbaspirillum_huttiense_subsp_putei_IAM_15032__.RAST.CDS.172 and Herbaspirillum_huttiense_subsp_putei_IAM_15032__.RAST.CDS.3370 and Herbaspirillum_huttiense_subsp_putei_IAM_15032__.RAST.CDS.169 and Herbaspirillum_huttiense_subsp_putei_IAM_15032__.RAST.CDS.1537 and Herbaspirillum_huttiense_subsp_putei_IAM_15032__.RAST.CDS.177 and Herbaspirillum_huttiense_subsp_putei_IAM_15032__.RAST.CDS.159 and Herbaspirillum_huttiense_subsp_putei_IAM_15032__.RAST.CDS.164 and Herbaspirillum_huttiense_subsp_putei_IAM_15032__.RAST.CDS.2389 and Herbaspirillum_huttiense_subsp_putei_IAM_15032__.RAST.CDS.3659 and (Herbaspirillum_huttiense_subsp_putei_IAM_15032__.RAST.CDS.3358 or Herbaspirillum_huttiense_subsp_putei_IAM_15032__.RAST.CDS.4071) and Herbaspirillum_huttiense_subsp_putei_IAM_15032__.RAST.CDS.4414 and Herbaspirillum_huttiense_subsp_putei_IAM_15032__.RAST.CDS.465 and Herbaspirillum_huttiense_subsp_putei_IAM_15032__.RAST.CDS.517 and Herbaspirillum_huttiense_subsp_putei_IAM_15032__.RAST.CDS.473 and Herbaspirillum_huttiense_subsp_putei_IAM_15032__.RAST.CDS.154 and unknown gene and Herbaspirillum_huttiense_subsp_putei_IAM_15032__.RAST.CDS.2798 and Herbaspirillum_huttiense_subsp_putei_IAM_15032__.RAST.CDS.820 and Herbaspirillum_huttiense_subsp_putei_IAM_15032__.RAST.CDS.94 and Herbaspirillum_huttiense_subsp_putei_IAM_15032__.RAST.CDS.166 and Herbaspirillum_huttiense_subsp_putei_IAM_15032__.RAST.CDS.71

4. RNA transcription
   → RNA transcription  (cytoplasm)
   Genes: Herbaspirillum_huttiense_subsp_putei_IAM_15032__.RAST.CDS.3368 and unknown gene and Herbaspirillum_huttiense_subsp_putei_IAM_15032__.RAST.CDS.91 and unknown gene and Herbaspirillum_huttiense_subsp_putei_IAM_15032__.RAST.CDS.2872 and unknown gene and Herbaspirillum_huttiense_subsp_putei_IAM_15032__.RAST.CDS.152 and Herbaspirillum_huttiense_subsp_putei_IAM_15032__.RAST.CDS.4030 and Herbaspirillum_huttiense_subsp_putei_IAM_15032__.RAST.CDS.4802 and Herbaspirillum_huttiense_subsp_putei_IAM_15032__.RAST.CDS.462 and Herbaspirillum_huttiense_subsp_putei_IAM_15032__.RAST.CDS.4901 and Herbaspirillum_huttiense_subsp_putei_IAM_15032__.RAST.CDS.92 and Herbaspirillum_huttiense_subsp_putei_IAM_15032__.RAST.CDS.4582

Boundary reactions, cytoplasm, leaves the system: 4-Hydroxy-benzyl alcohol; 5-deoxyribose.

Boundary reactions, extracellular, both ways: (S)-propane-1,2-diol; meso-2,6-Diaminoheptanedioate; 2-Hydroxyphenylacetate; L-cysteate(1-); L-arabinitol; Acetate; N-acetyl-D-glucosamine; Adenosylcobalamin; 2-Oxoglutarate; L-alanine; L-alanyl-L-aspartate; L-alanyl-L-glutamine; L-alanyl-L-glutamate; L-alanylglycine; L-alanyl-L-histidine; L-alanyl-L-leucine; L-alanyl-L-threonine; D-Arabinose; L-arabinose; Arbutin; L-arginine; L-asparagine; arsenite; arsenate; L-aspartate; Butyrate; butanesulfonate; benzoate; Benzamide; calcium(2+); Cob(I)alamin; Cob(II)alamin; Cadmium; L-cysteinylglycine; Citrate; Chloride; Carbon dioxide; Co2+; cytosine; Cu2+; laurate; 2,3-dihydroxicinnamic acid; 3-(2,3-Dihydroxyphenyl)propanoate; 2-deoxy-D-ribose; Ethanolamine; Erythritol; ethanesulfonate; Fe2+; Fe3+; D-Fructose; L-fucose; Fumarate; D-Galactose; D-Galactarate; D-Galactonate; galactitol; D-Galacturonate; D-Glucosamine; glycolaldehyde; D-glucose; D-gluconate; D-glucarate(2-); D-glucuronate; L-glutamine; L-glutamate; Glycyl-L-asparagine; Glycyl-L-aspartate; glycine betaine; Glycerol; Glycerol 3-phosphate; Gly-Cys; Glycyl-L-glutamine; Glycyl-L-glutamate; Glycylleucine; Glycyl-L-methionine; Glycylphenylalanine; Glycylproline; Glycyl-L-tyrosine; proton; Water; hexanesulfonate; Hg2+; Hypoxanthine; L-isoleucine; Isethionic acid; potassium; D-lactate; L-lactate; Lactose; L-leucine; L-lysine; L-malate; Maltose; Maltohexaose; maltotriose; D-Mannose; D-Methionine; L-methionine; L-methionyl-L-alanine; L-methionine-R-sulfoxide; L-Methionine Sulfoxide; magnesium; Mn2+; D-Mannitol; 3-(n-Morpholino)Propanesulfonic Acid; Menaquinone 7; methanesulfonate; Sodium; Ammonium; NMN; Nitrite; Nitrate; O2; octadecanoate (n-C18:0); Ornithine; oxalate(2-); Lead; Protoheme; hydrogenphosphate; Propionate; Diphosphate; L-proline; Putrescine; D-ribose; Salicin; D-glucitol; L-serine; sulfate; Spermidine; Succinate; Sucrose; sulfoacetate; Taurine; Trehalose; thiosulfate(2-); tetradecanoate (n-C14:0); uracil; L-valine; Xanthine; aldehydo-D-xylose; xylitol; Zinc.

Boundary reactions, cytoplasm, both ways: Produced biomass.

Subsystem: Exchange/demand reaction